Salmonella enterica subsp. enterica serovar Enteritidis str. EC20120773

Carbohydrate-active enzymes of this genome, by CAZy family (locus or protein name [GenBank protein]).
Taxonomy ID: 1412611
Lineage: cellular organisms; Bacteria; Pseudomonadati; Pseudomonadota; Gammaproteobacteria; Enterobacterales; Enterobacteriaceae; Salmonella; Salmonella enterica; Salmonella enterica subsp. enterica; Salmonella enterica subsp. enterica serovar Enteritidis
Glycoside Hydrolases (GH) in 46 proteins; GlycosylTransferases (GT) in 43 proteins; Carbohydrate Esterases (CE) in 3 proteins; Carbohydrate-Binding Modules (CBM) in 12 proteins

GH1 (2): AV89_16510 [AHT72836.1]; AV89_20635 [AHT73539.1]
GH3 (2): AV89_10640 [AHT71835.1]; AV89_12215 [AHT72106.1]
GH4 (2): AV89_09975 [AHT71722.1]; AV89_23505 [AHT74002.1]
GH8 (1): AV89_19700 [AHT73381.1]
GH13 (4): AV89_24240 [AHT74131.1]; AV89_19995 (MalS) [AHT73431.1]; AV89_06070 [AHT71049.1]; AV89_08665 [AHT71491.1]
GH18+CBM5 (1): AV89_00095 [AHT70040.1]
GH19 (1): AV89_06720 (fragment) [AHT71160.1]
GH19+CBM73 (1): AV89_01360 [AHT70260.1]
GH23 (5): AV89_14485 [AHT72483.1]; AV89_07165 (EmtA) [AHT71234.1]; AV89_15515 [AHT72659.1]; AV89_25035 [AHT74251.1]; AV89_16890 (MltC) [AHT72898.1]
GH23+CBM50+CBM50 (1): AV89_01500 (MltD) [AHT70282.1]
GH24 (2): AV89_19625 (fragment) [AHT73369.1]; AV89_06630 [AHT71147.1]
GH31 (3): AV89_21975 [AHT73754.1]; AV89_20465 [AHT73517.1]; AV89_00230 [AHT70063.1]
GH33 (1): AV89_10390 [AHT71795.1]
GH37 (2): AV89_07180 (TreA) [AHT71237.1]; AV89_19615 (TreF) [AHT73367.1]
GH43 (1): AV89_00875 [AHT70172.1]
GH73 (2): AV89_10795 (FlgJ) [AHT71863.1]; AV89_19985 [AHT73430.1]
GH77 (1): AV89_19140 (MalQ) [AHT73280.1]
GH102 (1): AV89_16150 (MltA) [AHT72774.1]
GH103 (1): AV89_15260 [AHT72611.1]
GH105 (1): AV89_06355 [AHT71096.1]
GH108 (2): AV89_08120 [AHT71392.1]; AV89_00085 [AHT70038.1]
GH127 (1): AV89_20075 [AHT73446.1]
GH186 (2): AV89_10975 (MdoG) [AHT71895.1]; AV89_08310 (MdoD) [AHT71426.1]
GHnc (1): AV89_20755 [AHT73558.1]
GT1 (1): AV89_14920 [AHT72557.1]
GT2 (10): AV89_19710 (BcsA) [AHT73383.1]; AV89_11790 [AHT72028.1]; AV89_20245 [AHT73476.1]; AV89_03005 [AHT70547.1]; AV89_11780 [AHT72026.1]; AV89_12885 [AHT72219.1]; AV89_11920 [AHT72053.1]; AV89_10970 [AHT71894.1]; AV89_11940 [AHT72057.1]; AV89_13450 (short fragment) [AHT72315.1]
GT4 (6): AV89_11895 [AHT72048.1]; AV89_11785 [AHT72027.1]; AV89_20305 [AHT73488.1]; AV89_20320 [AHT73491.1]; AV89_20280 [AHT73483.1]; AV89_11865 [AHT72042.1]
GT5 (1): AV89_19245 (GlgA) [AHT73301.1]
GT8 (2): AV89_20300 [AHT73487.1]; AV89_20295 [AHT73486.1]
GT9 (3): AV89_20325 [AHT73492.1]; AV89_20270 [AHT73481.1]; AV89_20265 [AHT73480.1]
GT19 (1): AV89_01340 (LpxB) [AHT70256.1]
GT20 (1): AV89_06260 [AHT71080.1]
GT26 (1): AV89_21450 [AHT73677.1]
GT28 (1): AV89_00755 (MurG) [AHT70150.1]
GT30 (1): AV89_20330 [AHT73493.1]
GT35 (2): AV89_19145 [AHT73281.1]; AV89_19240 [AHT73300.1]
GT51 (4): AV89_19025 (MrcA) [AHT73260.1]; AV89_14270 [AHT72447.1]; AV89_18080 (MtgA) [AHT73100.1]; AV89_01125 (MrcB) [AHT70215.1]
GT56 (1): AV89_21440 [AHT73675.1]
GT73 (1): AV89_20285 [AHT73484.1]
GT83 (1): AV89_12900 (ArnT) [AHT72222.1]
GT119 (2): AV89_00750 [AHT70149.1]; AV89_03420 [AHT70620.1]
GT120 (1): AV89_21445 [AHT73676.1]
GT121 (1): AV89_20275 [AHT73482.1]
GTnc (2): AV89_11930 [AHT72055.1]; AV89_22780 [AHT73884.1]
CE8 (1): AV89_04200 [AHT70741.1]
CE9 (1): AV89_03675 (NagA) [AHT70656.1]
CE11 (1): AV89_00785 (LpxC) [AHT70156.1]
CBM34+GH13 (1): AV89_02170 [AHT70398.1]
CBM48+GH13 (4): AV89_19255 [AHT73303.1]; AV89_08670 [AHT71492.1]; AV89_19260 [AHT73304.1]; AV89_08660 [AHT71490.1]
CBM50 (4): AV89_16435 [AHT72822.1]; AV89_15760 (NlpD) [AHT72705.1]; AV89_06465 [AHT71117.1]; AV89_15040 [AHT72578.1]